Degradation of flavonoids - Amycolatopsis thermalba
KEGG pathway athm00946
Organism: Amycolatopsis thermalba (Prokaryotes > Bacteria > Actinomycetota > Amycolatopsis)
The steps and any description are KEGG's general ones. This genome's genes are matched to them by orthology.
Only part of this genome's gene assignments is listed here.
Class: Metabolism > Biosynthesis of other secondary metabolites

[Reactions]
- Daidzin => Daidzein. Daidzin + H2O <=> Daidzein + beta-D-Glucose (R13051, EC 3.2.1.21). Catalysed by beta-glucosidase: L1857_14305, L1857_19745; beta-glucosidase: L1857_02880.
- Genistin => Genistein. Genistin + H2O <=> Genistein + beta-D-Glucose (R13052, EC 3.2.1.21). Catalysed by beta-glucosidase: L1857_14305, L1857_19745; beta-glucosidase: L1857_02880.
- Isoquercitrin => Quercetin. Isoquercitrin + H2O <=> Quercetin + beta-D-Glucose (R13065, EC 3.2.1.21). Catalysed by beta-glucosidase: L1857_14305, L1857_19745; beta-glucosidase: L1857_02880.
- Naringenin 7-O-beta-D-glucoside => Naringenin. Naringenin 7-O-beta-D-glucoside + H2O <=> Naringenin + beta-D-Glucose (R13081, EC 3.2.1.21). Catalysed by beta-glucosidase: L1857_14305, L1857_19745; beta-glucosidase: L1857_02880.
